EMBL GEMs Pseudomonas saudimassiliensis: Aromatic Compound degradation
Organism: Pseudomonas saudimassiliensis
4 reactions and 1 gene.
The model file names no subsystems; reactions are grouped by the subsystem or pathway that their identifiers have in BiGG, VMH, KEGG or MetaCyc, so a group may be only a fragment of its pathway.

reaction | equation | compartment | EC | gene rule | PMID
BSCT: Benzoylsuccinyl-CoA thiolase | Coenzyme A + 4 H+ + O-Succinylbenzoyl-CoA <-> Succinyl-CoA + Benzoyl-CoA | cytosol | - | - | -
SUCBZT1: Succinyl:benzoate CoA transferase | 4 H+ + Succinyl-CoA + Benzoate <-> Succinate + Benzoyl-CoA | cytosol | - | - | -
BZALDH: Benzyl alcohol dehydrogenase | Nicotinamide adenine dinucleotide + Benzyl alcohol <-> H+ + Nicotinamide adenine dinucleotide - reduced + Benzaldehyde | cytosol | 1.1.1.90 | WP_044500376.1 | -
BZDH: Benzaldehyde dehydrogenase | H2O + Nicotinamide adenine dinucleotide + Benzaldehyde -> 2 H+ + Nicotinamide adenine dinucleotide - reduced + Benzoate | cytosol | 1.2.1.29 | - | -